RNA processing > organelle machinery > pre-mRNA splicing > plastidial RNA splicing > group-II intron splicing > ribonuclease (RNC1)
Elaeis guineensis, MapMan bin assignment (PLAZA 5.0)

Identifier: 16.11.4.1.1.2
Parent bin: RNA processing > organelle machinery > pre-mRNA splicing > plastidial RNA splicing > group-II intron splicing

Genes assigned to this bin (1):
- p5.00_sc00094_p0044
